Organism: Avicennia marina
Source: MapMan bin assignment (PLAZA 5.0)

Genes assigned to this bin (3):
- MSTRG.22284
- MSTRG.1310
- MSTRG.24311

MapMan bin: Vesicle trafficking > exocytic trafficking > Exocyst complex > component SEC3
Identifier: 22.5.1.2
Parent bin: Vesicle trafficking > exocytic trafficking > Exocyst complex
